AGORA2 Bacteroides xylanisolvens ERR2221139: Vitamin B12 metabolism
Organism: Bacteroides xylanisolvens ERR2221139
24 reactions and 10 genes.

1. adenosylcobyric acid synthase (glutamine-hydrolysing) (ADCYRS), EC 6.3.5.10
   Adenosyl cobyrinate diamide + 4 ATP + 4 L-glutamine + 4 H2O → adenosyl-cobyric acid + 4 ADP + 4 L-glutamate + 4 H+ + 4 phosphate  (cytosol)
   Genes: ERR2221139.contigs.RAST.CDS.3966
   MetaNetX MNXR81554

2. adenosylcobinamide-phosphate synthase (ADCPS1), EC 6.3.1.10
   adenosyl-cobyric acid + 1-Aminopropan-2-ol + ATP → Adenosyl cobinamide + ADP + H+ + phosphate  (cytosol)
   Genes: ERR2221139.contigs.RAST.CDS.3968
   MetaNetX MNXR81553

3. Adenosyl cobinamide kinase (ADOCBIK), EC 2.7.1.156
   Adenosyl cobinamide + ATP → Adenosyl cobinamide phosphate + ADP + H+  (cytosol)
   Genes: ERR2221139.contigs.RAST.CDS.3972
   MetaNetX MNXR81559

4. Adenosyl cobinamide phosphate guanyltransferase (ACBIPGT), EC 2.7.1.156
   Adenosyl cobinamide phosphate + GTP + H+ → Adenosine-GDP-cobinamide + Diphosphate  (cytosol)
   Genes: ERR2221139.contigs.RAST.CDS.3972
   MetaNetX MNXR356

5. Adenosylcobalamin 5-phosphate synthase (ADOCBLS), EC 3.1.3.73
   Adenosine-GDP-cobinamide + N1-(alpha-D-ribosyl)-5,6-dimethylbenzimidazole → Adenosylcobalamin + GMP + H+  (cytosol)
   Genes: ERR2221139.contigs.RAST.CDS.3970
   MetaNetX MNXR81563

6. Adenosyl cobinamide kinase (GTP) (ADOCBIK2), EC 2.7.1.156
   Adenosyl cobinamide + GTP → Adenosyl cobinamide phosphate + GDP + H+  (cytosol)
   Genes: ERR2221139.contigs.RAST.CDS.3972
   MetaNetX MNXR85460

7. Cobinamide adenyltransferase (CBIAT), EC 2.5.1.17
   ATP + Cobinamide + H+ ⇌ Adenosyl cobinamide + triphosphate(5-)  (cytosol)
   MetaNetX MNXR81868

8. adenosylcobinamide-phosphate synthase (ADCPS2), EC 6.3.1.10
   adenosyl-cobyric acid + D-1-Aminopropan-2-ol O-phosphate + ATP → Adenosyl cobinamide phosphate + ADP + H+ + phosphate  (cytosol)
   Genes: ERR2221139.contigs.RAST.CDS.3968
   MetaNetX MNXR469

9. precorrin-8X methylmutase (CPC8MM), EC 5.4.1.2
   cobalt-precorrin 8 ⇌ Cobyrinate  (cytosol)
   Genes: ERR2221139.contigs.RAST.CDS.3962
   MetaNetX MNXR82041

10. Oxygen Independent coproporphyrinogen-III oxidase (CPPPGO2), EC 1.3.99.22
   2 S-Adenosyl-L-methionine + Coproporphyrinogen III → 2 CO2 + 2 5-Deoxyadenosine + 2 L-methionine + Protoporphyrinogen IX  (cytosol)
   MetaNetX MNXR1273

11. protoporphyrinogen oxidase (anaerobic) (PPPGO3), EC 1.3.3.4
   3 Fumarate + Protoporphyrinogen IX → Protoporphyrin + 3 Succinate  (cytosol)
   MetaNetX MNXR69778

12. precorrin-3B C17-methyltransferase (PC17M), EC 2.1.1.131
   S-Adenosyl-L-methionine + Precorrin 3B → S-Adenosyl-L-homocysteine + 3 H+ + Precorrin 4  (cytosol)
   Genes: ERR2221139.contigs.RAST.CDS.3962
   MetaNetX MNXR4114

13. precorrin-4 C11-methyltransferase (PC11M), EC 2.1.1.133
   S-Adenosyl-L-methionine + Precorrin 4 → S-Adenosyl-L-homocysteine + H+ + Precorrin 5  (cytosol)
   Genes: ERR2221139.contigs.RAST.CDS.3957
   MetaNetX MNXR4113

14. precorrin-8X methylmutase (PC8XM), EC 5.4.1.2
   H+ + Precorrin 8 → Hydrogenobyrinate  (cytosol)
   Genes: ERR2221139.contigs.RAST.CDS.3962
   MetaNetX MNXR83577

15. alpha-ribazole 5-phosphate phosphatase (RZ5PP), EC 3.1.3.-
   N1-(5-Phospho-alpha-D-ribosyl)-5,6-dimethylbenzimidazole + H2O → phosphate + N1-(alpha-D-ribosyl)-5,6-dimethylbenzimidazole  (cytosol)
   Genes: ERR2221139.contigs.RAST.CDS.3969
   MetaNetX MNXR4671

16. threonine-phosphate decarboxylase (THRPD), EC 4.1.1.81
   H+ + L-Threonine O-3-phosphate → D-1-Aminopropan-2-ol O-phosphate + CO2  (cytosol)
   Genes: ERR2221139.contigs.RAST.CDS.3967
   MetaNetX MNXR5061

17. uroporphyrinogen methyltransferase (UPP3MT), EC 2.1.1.107
   2 S-Adenosyl-L-methionine + Uroporphyrinogen III → 2 S-Adenosyl-L-homocysteine + dihydrosirohydrochlorin + H+  (cytosol)
   MetaNetX MNXR5286

18. precorrin-2 C20-methyltransferase (PC20M), EC 2.1.1.130
   S-Adenosyl-L-methionine + dihydrosirohydrochlorin → S-Adenosyl-L-homocysteine + H+ + Precorrin 3 A  (cytosol)
   Genes: ERR2221139.contigs.RAST.CDS.3959
   MetaNetX MNXR4115

19. sirohydrochlorin dehydrogenase (NAD) (SHCHD2), EC 1.3.1.76, 2.1.1.107
   dihydrosirohydrochlorin + NAD+ → H+ + NADH + sirohydrochlorin  (cytosol)
   MetaNetX MNXR69898

20. sirohydrochlorin cobaltochelatase, irreversible (SHCHCC2), EC 4.99.1.3
   Co2+ + sirohydrochlorin → cobalt-precorrin 2 + H+  (cytosol)
   Genes: ERR2221139.contigs.RAST.CDS.3961
   MetaNetX MNXR85382

21. precorrin-2 C20-methyltransferase (CPC2MT), EC 2.1.1.130
   S-Adenosyl-L-methionine + cobalt-precorrin 2 → S-Adenosyl-L-homocysteine + cobalt-precorrin 3 + H+  (cytosol)
   Genes: ERR2221139.contigs.RAST.CDS.3959
   MetaNetX MNXR82029

22. precorrin-3B C17-methyltransferase (CPC3MT), EC 2.1.1.131
   S-Adenosyl-L-methionine + cobalt-precorrin 3 → S-Adenosyl-L-homocysteine + cobalt-precorrin 4  (cytosol)
   Genes: ERR2221139.contigs.RAST.CDS.3962
   MetaNetX MNXR68567

23. precorrin-4 C11-methyltransferase (CPC4MT), EC 2.1.1.133
   S-Adenosyl-L-methionine + cobalt-precorrin 4 → S-Adenosyl-L-homocysteine + cobalt-precorrin 5 + H+  (cytosol)
   Genes: ERR2221139.contigs.RAST.CDS.3957
   MetaNetX MNXR68568

24. sirohydrochlorin ferrochelatase (SHCHF), EC 2.1.1.107, 1.3.1.76, 4.99.1.4
   Fe2+ + sirohydrochlorin → 3 H+ + Siroheme  (cytosol)
   MetaNetX MNXR69900